Integrated stress response (ISR) signaling pathway - Mycolicibacterium fluoranthenivorans
KEGG pathway mflu04156
Organism: Mycolicibacterium fluoranthenivorans (Prokaryotes > Bacteria > Actinomycetota > Mycolicibacterium)
Derived from the reference map by orthology, which does not show that the pathway is active here.
Only part of this genome's gene assignments is listed here.
Class: Cellular Processes > Cell growth and death

## Genes
  dnaK (HZU40_07815): molecular chaperone DnaK [K04043]
  groL (HZU40_08670): chaperonin GroEL [K04077; EC 5.6.1.7]
  groL (HZU40_11055): chaperonin GroEL [K04077; EC 5.6.1.7]
  groL (HZU40_33615): chaperonin GroEL [K04077; EC 5.6.1.7]
  htpG (HZU40_12450): molecular chaperone HtpG [K04079]
